Organism: Solanum lycopersicum
Source: MapMan bin assignment (PLAZA 5.0)

Genes assigned to this bin (1):
- LOC101257684 (porphobilinogen deaminase, chloroplastic)

MapMan bin: Coenzyme metabolism > tetrapyrrol biosynthesis > uroporphyrinogen III formation > porphobilinogen deaminase
Identifier: 7.12.2.2
Parent bin: Coenzyme metabolism > tetrapyrrol biosynthesis > uroporphyrinogen III formation
